TCA cycle in Ichthyobacterium seriolicida JBKA-6

Genome GCF_002369955.1 (Bacteroidota); 10 of 16 orthologous groups present.

- GltA, Citrate synthase (COG0372; EC 2.3.3.16): JBKA6_RS04650 (WP_096686333.1, 428 aa)
- AcnA, Aconitase A (COG1048; EC 4.2.1.3): JBKA6_RS02180 (WP_096687339.1, 755 aa)
- Icd, Isocitrate dehydrogenase (COG0538; EC 1.1.1.42): JBKA6_RS06380 (WP_096686961.1, 406 aa)
- SucA, 2-oxoglutarate dehydrogenase complex, dehydrogenase (E1) component (COG0567; EC 1.2.4.2): JBKA6_RS01370 (WP_096687321.1, 912 aa)
- SucD, Succinyl-CoA synthetase, alpha subunit (COG0074; EC 6.2.1.5): JBKA6_RS04675 (WP_096686343.1, 289 aa)
- SucC, Succinyl-CoA synthetase, beta subunit (COG0045; EC 6.2.1.5): JBKA6_RS05500 (WP_096686646.1, 399 aa)
- SdhA, Succinate dehydrogenase, flavoprotein subunit (COG1053; EC 1.3.5.1): JBKA6_RS02190 (WP_096685427.1, 668 aa)
- SdhB/FrdB, Succinate dehydrogenase, Fe-S protein subunit (COG0479; EC 1.3.5.1): JBKA6_RS02185 (WP_096685425.1, 251 aa)
- FumC, Fumarase hydratase, class II (COG0114; EC 4.2.1.2): JBKA6_RS07230 (WP_096687251.1, 465 aa)
- Mdh, Malate dehydrogenase (COG0039; EC 1.1.1.37): JBKA6_RS04680 (WP_096687373.1, 307 aa)
Not found in this genome: AcnB (COG1049), IcdM (COG2838), LeuB (COG0473), TtdA (COG1951), FumA (COG1838), AllD (COG2055)
